A pathway in Bos taurus.

Steps of the pathway (the order is not curated; it follows the arrows of the diagram):
1. Cell stress (UV-light, heat), proinflammatory cytokines growth factors leads to MAP3K1
2. MAP3K1 leads to MAP2K6
3. Proinflammatory cytokines, oxidative stress, UV light, Bacterial products e.g. LPS leads to CHUK:IKBKB:IKBKG complex
4. CHUK:IKBKB:IKBKG complex leads to NFKB1:RELA:NFKBIA complex
5. NFKB1:RELA:NFKBIA complex leads to NFKBIA {P}
6. NFKB1:RELA:NFKBIA complex leads to RELA:NFKB1 complex
7. TGFB receptor activation leads to SMAD3 {P}
8. SMAD3 {P} leads to SMAD4:SMAD3 {P} complex
9. SMAD4:SMAD3 {P} complex leads to VDR:RXRA complex
10. VDR:RXRA complex leads to SMAD4:SMAD3 {P} complex
11. T-cell receptor activation leads to PPP3CA:PPP3R1 complex
12. PPP3CA:PPP3R1 complex leads to NFATC1
13. Cortisol leads to MED14:NR3C1:VDR complex
14. MED14:NR3C1:VDR complex stimulates DUSP1
15. DUSP1 inhibits MAPK14
16. MAPK14 leads to IL6 and TNF expression inflammation, apoptosis, cell growth, cell differentiation
17. Vitamin D leads to MED14:NR3C1:VDR complex
18. MAP2K3 leads to MAPK14
19. NFATC1 {P} leads to PPP3CA:PPP3R1 complex
20. RXRA:VDR complex stimulates NFKB1:RELA:NFKBIA complex
21. RXRA:VDR complex inhibits NFATC1
22. RXRA:VDR complex inhibits RELA:NFKB1 complex
23. DNA leads to (IL6, TNF)

Also drawn, without a connecting line: IL6; TNF

Gene products (22): NFKB1, CHUK, IKBKB, IKBKG, RELA, NFKBIA, IL6, TNF, RXRA, SMAD4, PPP3CA, PPP3R1, MAP2K3, SMAD3, NFATC1, DUSP1, MAPK14, MAP2K6, MAP3K1, VDR, MED14, NR3C1

Small molecules: Vitamin D (CHEBI:27300), Cortisol (Wikidata Q190875)

Pathway name: Vitamin D in inflammatory diseases
Organism: Bos taurus. WikiPathways WP4482.
This pathway was inferred from Homo sapiens pathway WP4482.gpml (WP4482_r136791) with a 100.0% conversion rate.
Classified as: vitamin D metabolic pathway; infectious disease pathway; inflammatory response pathway

Vitamin D in inflammatory diseases. 
Inhibition of the p38 MAP kinase pathway. Proinflammatory stimuli lead to p38MAP kinase phosphorylation and activation which subsequently induces expression of many proinflammatory proteins. MED14 is part of the mediator complex involved in the regulation of transcriptional initiation and it was found to form a complex with VDR and mediate ligand-dependent enhancement of transcription by the VDR. SMAD, NFAT and NFκB signaling and modulation of these signaling pathways by VDR/RXR.

Diagram labels: Calcineurin; Induction; Nucleus; DNA
References:
- Lawrence T (2009) The nuclear factor NF-kappaB pathwayin inflammation. Cold Spring Harb Perspect Biol. PMID 20457564
- Wöbke TK et al. (2014) Vitamin D in inflammatory diseases. Front Physiol. PMID 25071589